Purine nucleoside salvage in Bacillus timonensis

Class: Purine metabolism. Proteins placed by automatic annotation (unreviewed entries).

Member: purine-nucleoside phosphorylase (EC 2.4.2.1). Genes: E1I69_01465 (A0A4S3PYK9)
  a purine 2'-deoxy-D-ribonucleoside + phosphate = a purine nucleobase + 2-deoxy-alpha-D-ribose 1-phosphate [RHEA:36431]
